MapMan bin: Cell cycle organisation > mitosis and meiosis > meiotic recombination > meiotic crossover > class II interference-insensitive crossover pathway > MUS81-independent pathway > endonuclease (FAN1)
Species: Petunia axillaris
Database: MapMan bin assignment (PLAZA 5.0)
Identifier: 13.3.5.5.2.2.1
Parent bin: Cell cycle organisation > mitosis and meiosis > meiotic recombination > meiotic crossover > class II interference-insensitive crossover pathway > MUS81-independent pathway

Genes assigned to this bin (1):
- Peaxi162Scf00286g00338
